Organism: Hydrogenoanaerobacterium saccharovorans. Proteins placed by automatic annotation (unreviewed entries).

Member: glycine hydroxymethyltransferase (EC 2.1.2.1). Genes: glyA (SAMN05216180_1727, A0A1H8B729)
  (6R)-5,10-methylene-5,6,7,8-tetrahydrofolate + glycine + H2O = (6S)-5,6,7,8-tetrahydrofolate + L-serine [RHEA:15481]
Member: methylenetetrahydrofolate reductase (NADH) (EC 1.5.1.54); methylenetetrahydrofolate reductase [NAD(P)H] (EC 1.5.1.20). Genes: SAMN05216180_0335 (A0A1H7YYG5)
  (6S)-5-methyl-5,6,7,8-tetrahydrofolate + NAD(+) = (6R)-5,10-methylene-5,6,7,8-tetrahydrofolate + NADH + H(+) [RHEA:19821]
Member: formate--tetrahydrofolate ligase (EC 6.3.4.3). Genes: fhs (SAMN05216180_1142, A0A1H8A6F5)
  (6S)-5,6,7,8-tetrahydrofolate + formate + ATP = (6R)-10-formyltetrahydrofolate + ADP + phosphate [RHEA:20221]
Member: methylenetetrahydrofolate dehydrogenase (NADP(+)) (EC 1.5.1.5); methenyltetrahydrofolate cyclohydrolase (EC 3.5.4.9). Genes: folD (SAMN05216180_0960, A0A1H7ZXI7)
  (6R)-5,10-methylene-5,6,7,8-tetrahydrofolate + NADP(+) = (6R)-5,10-methenyltetrahydrofolate + NADPH [RHEA:22812]
  (6R)-5,10-methenyltetrahydrofolate + H2O = (6R)-10-formyltetrahydrofolate + H(+) [RHEA:23700]

Pathway: tetrahydrofolate interconversion (one-carbon metabolism) in Hydrogenoanaerobacterium saccharovorans.
